Pathway: Peptidoglycan biosynthesis - Vagococcus zengguangii
KEGG pathway vao00550
Organism: Vagococcus zengguangii (Prokaryotes > Bacteria > Bacilli > Vagococcus)
Genes are placed on KEGG's reference pathway by orthology. The organism may not use every step.
Only part of this genome's gene assignments is listed here.
Class: Metabolism > Glycan biosynthesis and metabolism

[Reactions]
UDP-N-acetyl-alpha-D-glucosamine => UDP-N-acetyl-3-(1-carboxyvinyl)-D-glucosamine. Phosphoenolpyruvate + UDP-N-acetyl-alpha-D-glucosamine <=> UDP-N-acetyl-3-(1-carboxyvinyl)-D-glucosamine + Orthophosphate (R00660, EC 2.5.1.7). Catalysed by UDP-N-acetylglucosamine 1-carboxyvinyltransferase: FA707_07710.
UDP-N-acetyl-3-(1-carboxyvinyl)-D-glucosamine => UDP-N-acetylmuramate. UDP-N-acetylmuramate + NAD+ <=> UDP-N-acetyl-3-(1-carboxyvinyl)-D-glucosamine + NADH + H+ (R03191, EC 1.3.1.98). Catalysed by UDP-N-acetylmuramate dehydrogenase: murB (FA707_01200).
UDP-N-acetylmuramate => UDP-N-acetylmuramoyl-L-alanine. ATP + UDP-N-acetylmuramate + L-Alanine <=> ADP + Orthophosphate + UDP-N-acetylmuramoyl-L-alanine (R03193, EC 6.3.2.8). Catalysed by UDP-N-acetylmuramate--alanine ligase: FA707_03285.
UDP-N-acetylmuramoyl-L-alanyl-D-glutamate => UDP-N-acetylmuramoyl-L-alanyl-gamma-D-glutamyl-L-lysine. ATP + UDP-N-acetylmuramoyl-L-alanyl-D-glutamate + L-Lysine <=> ADP + Orthophosphate + UDP-N-acetylmuramoyl-L-alanyl-gamma-D-glutamyl-L-lysine (R02786, EC 6.3.2.7). Catalysed by UDP-N-acetylmuramoyl-L-alanyl-D-glutamate-L-lysine ligase: murE (FA707_05565).
MurAc(oyl-L-Ala-D-gamma-Glu-L-Lys-D-Ala-D-Ala)-diphospho-undecaprenol => Undecaprenyl-diphospho-N-acetylmuramoyl-(N-acetylglucosamine)-L-alanyl-gamma-D-glutamyl-L-lysyl-D-alanyl-D-alanine. MurAc(oyl-L-Ala-D-gamma-Glu-L-Lys-D-Ala-D-Ala)-diphospho-undecaprenol + UDP-N-acetyl-alpha-D-glucosamine <=> Undecaprenyl-diphospho-N-acetylmuramoyl-(N-acetylglucosamine)-L-alanyl-gamma-D-glutamyl-L-lysyl-D-alanyl-D-alanine + UDP (R05662, EC 2.4.1.227). Catalysed by UDP-N-acetylglucosamine--N-acetylmuramyl-(pentapeptide) pyrophosphoryl-undecaprenol N-acetylglucosamine transferase: murG (FA707_07180).
Undecaprenyl-diphospho-N-acetylmuramoyl-(N-acetylglucosamine)-L-alanyl-gamma-D-glutamyl-L-lysyl-D-alanyl-D-alanine => Undecaprenyl-diphospho-N-acetylmuramoyl-(N-acetylglucosamine)-L-alanyl-D-isoglutaminyl-L-lysyl-D-alanyl-D-alanine. ATP + Undecaprenyl-diphospho-N-acetylmuramoyl-(N-acetylglucosamine)-L-alanyl-gamma-D-glutamyl-L-lysyl-D-alanyl-D-alanine + Ammonia <=> ADP + Orthophosphate + Undecaprenyl-diphospho-N-acetylmuramoyl-(N-acetylglucosamine)-L-alanyl-D-isoglutaminyl-L-lysyl-D-alanyl-D-alanine (R05030, EC 6.3.5.13). Catalysed by lipid II isoglutaminyl synthase (glutamine-hydrolysing): FA707_04500; lipid II isoglutaminyl synthase (glutamine-hydrolysing): FA707_04505.
Undecaprenyl-diphospho-N-acetylmuramoyl-L-alanyl-D-glutamyl-meso-2,6-diaminopimeloyl-D-alanyl-D-alanine => Undecaprenyl-diphospho-N-acetylmuramoyl-(N-acetylglucosamine)-L-alanyl-D-glutamyl-meso-2,6-diaminopimeloyl-D-alanyl-D-alanine. Undecaprenyl-diphospho-N-acetylmuramoyl-L-alanyl-D-glutamyl-meso-2,6-diaminopimeloyl-D-alanyl-D-alanine + UDP-N-acetyl-alpha-D-glucosamine <=> Undecaprenyl-diphospho-N-acetylmuramoyl-(N-acetylglucosamine)-L-alanyl-D-glutamyl-meso-2,6-diaminopimeloyl-D-alanyl-D-alanine + UDP (R05032, EC 2.4.1.227). Catalysed by UDP-N-acetylglucosamine--N-acetylmuramyl-(pentapeptide) pyrophosphoryl-undecaprenol N-acetylglucosamine transferase: murG.
UDP-N-acetyl-3-(1-carboxyvinyl)-D-glucosamine => UDP-N-acetylmuramate. UDP-N-acetylmuramate + NADP+ <=> UDP-N-acetyl-3-(1-carboxyvinyl)-D-glucosamine + NADPH + H+ (R03192, EC 1.3.1.98). Catalysed by UDP-N-acetylmuramate dehydrogenase: murB.

[Other genes on the map]
FA707_07625: D-alanyl-D-alanine carboxypeptidase family protein [K07260; EC 3.4.17.14]
